Pathway: Signaling pathways regulating pluripotency of stem cells - Physeter macrocephalus (sperm whale)
KEGG pathway pcad04550
Organism: Physeter macrocephalus (sperm whale) (Eukaryotes > Animals > Mammals > Artiodactyla)
The steps and any description are KEGG's general ones. This genome's genes are matched to them by orthology.
Class: Cellular Processes > Cellular community - eukaryotes

Pluripotent stem cells (PSCs) are basic cells with an indefinite self-renewal capacity and the potential to generate all the cell types of the three germinal layers. The types of PSCs known to date include embryonic stem (ES) and induced pluripotent stem (iPS) cells. ES cells are derived from the inner cell mass (ICM) of blastocyst-stage embryos. iPS cells are generated by reprogramming somatic cells back to pluripotent state with defined reprogramming factors, Oct4, Sox2, Klf4 and c-Myc (also known as Yamanaka factors). PSCs including ES cells and iPS cells are categorized into two groups by their morphology, gene expression profile and external signal dependence. Conventional mouse-type ES/iPS cells are called 'naive state' cells. They are mainly maintained under the control of LIF and BMP signaling. On the other hand, human-type ES/iPS cells, which are in need of Activin and FGF signaling, are termed 'primed state'. However, these signaling pathways converge towards the activation of a core transcriptional network that is similar in both groups and involves OCt4, Nanog and Sox2. The three transcription factors and their downstream target genes coordinately promote self-renewal and pluripotency.

[Interactions and regulation (reference wiring, genes placed by orthology)]
- LIF activates LIFR/IL6ST.
- LIFR/IL6ST activates JAK1/JAK2/JAK3, 114483947 [GRB2] and PIK3CB group (PIK3CB, PIK3CD, PIK3CA, PIK3R3, PIK3R1, PIK3R2).
- PIK3CB group indirectly activates AKT3/AKT1/102990087 [AKT].
- 114483947 [GRB2] indirectly activates MAP2K1/MAP2K2.
- MAP2K1/MAP2K2 activates MAPK1/MAPK3 by phosphorylation.
- MAPK1/MAPK3 inhibits TBX3.
- TBX3 induces expression of NANOG/102978977 [NANOG].
- NANOG/102978977 [NANOG] induces expression of POU5F1.
- POU5F1 induces expression of SOX2.
- SOX2 induces expression of NANOG/102978977 [NANOG].
- JAK1/JAK2/JAK3 activates STAT3.
- STAT3 induces expression of KLF4 and MYC.
- KLF4 induces expression of SOX2.
- INHBA group (INHBA, INHBB, INHBC, INHBE) activates ACVR1C group (ACVR1C, ACVR2A, ACVR2B, 114486512 [ACVR1B]).
- ACVR1C group activates SMAD2/SMAD3.
- NODAL activates ACVR1C group.
- BMP4 activates BMPR1A group (BMPR1A, BMPR1B, ACVR1, BMPR2).
- BMPR1A group activates SMAD1/SMAD5/SMAD9.
- BMPR1A group indirectly inhibits MAPK1/MAPK3 and MAPK12 group (MAPK12, MAPK11, MAPK14, MAPK13).
- SMAD1/SMAD5/SMAD9 induces expression of DUSP9 and ID1 group (ID1, ID2, ID3, ID4).
- SMAD1/SMAD5/SMAD9 binds SMAD4.
- DUSP9 inhibits MAPK1/MAPK3.
- WNT1 group (WNT1, WNT2, WNT2B, WNT3A, WNT3, WNT4, WNT5A, WNT6, WNT7B, WNT7A, WNT8B, WNT8A, WNT9B, WNT9A, WNT10B, WNT10A, WNT11, WNT16) activates FZD2 group (FZD2, FZD3, FZD4, FZD5, FZD8, FZD6, FZD7, FZD1, FZD9, FZD10).
- FZD2 group activates DVL3/DVL2/DVL1.
- DVL3/DVL2/DVL1 inhibits GSK3B.
- GSK3B inhibits CTNNB1 by phosphorylation.
- CTNNB1 inhibits TCF3.
- TCF3 represses expression of ESRRB/102979313 [NR3B2].
- The complex of APC/APC2 + AXIN1/102990422 [AXIN2] + CTNNB1 activates TCF7.
- SMAD2/SMAD3 binds SMAD4.
- FGF2 activates FGFR1 group (FGFR1, FGFR2, FGFR3, FGFR4).
- FGFR1 group activates HRAS group (HRAS, KRAS, NRAS, 102992439 [NRAS]) and PIK3CB group.
- HRAS group activates RAF1.
- RAF1 activates MAP2K1/MAP2K2 by phosphorylation.
- IGF1 activates IGF1R.
- IGF1R activates PIK3CB group.
- WNT1 group activates FZD2 group.
- GSK3B inhibits MYC by phosphorylation.

[Genes]
- WNT2 (102984033): protein Wnt-2 [K00182]
- WNT2B (102988919): protein Wnt-2b [K00182]
- WNT3A (102986761): protein Wnt-3a [K00312]
- WNT3 (102993662): proto-oncogene Wnt-3 isoform X2 [K00312]
- WNT4 (102975662): protein Wnt-4 isoform X2 [K00408]
- WNT5A (102984556): protein Wnt-5a isoform X1 [K00444]
- WNT6 (102993713): protein Wnt-6 [K00445]
- WNT7B (102985991): protein Wnt-7b [K00572]
- WNT7A (114484267): protein Wnt-7a [K00572]
- WNT8B (102975016): protein Wnt-8b [K00714]
- WNT8A (102982375): protein Wnt-8a [K00714]
- PIK3CB (102977108): phosphatidylinositol 4,5-bisphosphate 3-kinase catalytic subunit beta isoform [K00922; EC 2.7.1.153]
- PIK3CD (102978952): phosphatidylinositol 4,5-bisphosphate 3-kinase catalytic subunit delta isoform [K00922; EC 2.7.1.153]
- PIK3CA (102986098): phosphatidylinositol 4,5-bisphosphate 3-kinase catalytic subunit alpha isoform [K00922; EC 2.7.1.153]
- WNT9B (102973614): protein Wnt-9b [K01064]
- WNT9A (102990829): protein Wnt-9a [K01064]
- WNT10B (102983815): protein Wnt-10b [K01357]
- WNT10A (102992887): protein Wnt-10a [K01357]
- WNT11 (102987189): protein Wnt-11 isoform X1 [K01384]
- WNT16 (102994549): protein Wnt-16 [K01558]
- APC (102973647): adenomatous polyposis coli protein isoform X1 [K02085]
- APC2 (102990003): adenomatous polyposis coli protein 2 [K02085]
- CTNNB1 (102987227): catenin beta-1 [K02105]
- AXIN1 (102986270): axin-1 isoform X1 [K02157]
- FZD2 (129391354): frizzled-2 [K02235]
- FZD3 (102991087): frizzled-3 isoform X2 [K02329]
- DVL3 (102974146): segment polarity protein dishevelled homolog DVL-3 [K02353]
- DVL2 (102980874): segment polarity protein dishevelled homolog DVL-2 isoform X4 [K02353]
- DVL1 (102989999): segment polarity protein dishevelled homolog DVL-1 isoform X3 [K02353]
- FZD4 (102995896): frizzled-4 isoform X1 [K02354]
- FZD5 (102986749): frizzled-5 [K02375]
- FZD8 (112066481): frizzled-8 [K02375]
- FZD6 (102990598): frizzled-6 isoform X5 [K02376]
- FZD7 (102989968): frizzled-7 [K02432]
- FZD1 (112066002): frizzled-1 [K02432]
- TCF7 (102992878): transcription factor 7 isoform X7 [K02620]
- PIK3R3 (102975555): phosphatidylinositol 3-kinase regulatory subunit gamma [K02649]
- PIK3R1 (102991192): phosphatidylinositol 3-kinase regulatory subunit alpha isoform X2 [K02649]
- PIK3R2 (102991779): phosphatidylinositol 3-kinase regulatory subunit beta [K02649]
- HRAS (102994715): GTPase HRas isoform X2 [K02833]
- FZD9 (102985281): frizzled-9 [K02842]
- FZD10 (102995752): frizzled-10 [K02842]
- GSK3B (102978702): glycogen synthase kinase-3 beta isoform X1 [K03083; EC 2.7.11.26]
- WNT1 (102983530): proto-oncogene Wnt-1 [K03209]
- FGFR1 (102989551): fibroblast growth factor receptor 1 isoform X1 [K04362; EC 2.7.10.1]
- 114483947: growth factor receptor-bound protein 2 [K04364]
- RAF1 (102987866): RAF proto-oncogene serine/threonine-protein kinase isoform X2 [K04366; EC 2.7.11.1]
- MAP2K1 (102992191): dual specificity mitogen-activated protein kinase kinase 1 [K04368; EC 2.7.12.2]
- MAP2K2 (102994150): dual specificity mitogen-activated protein kinase kinase 2 [K04369; EC 2.7.12.2]
- MAPK1 (102984305): mitogen-activated protein kinase 1 [K04371; EC 2.7.11.24]
- MAPK3 (102989074): mitogen-activated protein kinase 3 [K04371; EC 2.7.11.24]
- MYC (102988128): myc proto-oncogene protein [K04377]
- 102990422: axin-2 [K04385]
- MAPK12 (102977531): mitogen-activated protein kinase 12 isoform X3 [K04441; EC 2.7.11.24]
- MAPK11 (102977994): mitogen-activated protein kinase 11 isoform X1 [K04441; EC 2.7.11.24]
- MAPK14 (102989111): mitogen-activated protein kinase 14 isoform X1 [K04441; EC 2.7.11.24]
- MAPK13 (102990302): mitogen-activated protein kinase 13 isoform X3 [K04441; EC 2.7.11.24]
- JAK2 (102978811): tyrosine-protein kinase JAK2 isoform X2 [K04447; EC 2.7.10.2]
- AKT3 (102976971): RAC-gamma serine/threonine-protein kinase isoform X3 [K04456; EC 2.7.11.1]
- AKT1 (102981524): RAC-alpha serine/threonine-protein kinase isoform X1 [K04456; EC 2.7.11.1]
- 102990087: RAC-beta serine/threonine-protein kinase [K04456; EC 2.7.11.1]
- SMAD2 (102978015): mothers against decapentaplegic homolog 2 [K04500]
- SMAD4 (102986517): mothers against decapentaplegic homolog 4 [K04501]
- BMP4 (102981535): bone morphogenetic protein 4 isoform X1 [K04662]
- NODAL (102986029): nodal homolog [K04666]
- INHBA (102975928): inhibin beta A chain [K04667]
- 102986645: left-right determination factor [K04668]
- 102986934: left-right determination factor [K04668]
- ACVR2A (102976118): activin receptor type-2A [K04670; EC 2.7.11.30]
- BMPR2 (102993283): bone morphogenetic protein receptor type-2 isoform X1 [K04671; EC 2.7.11.30]
- BMPR1A (102987412): bone morphogenetic protein receptor type-1A [K04673; EC 2.7.11.30]
- ACVR1 (102981211): activin receptor type-1 isoform X1 [K04675; EC 2.7.11.30]
- SMAD1 (102995806): mothers against decapentaplegic homolog 1 [K04676]
- ID1 (102984265): DNA-binding protein inhibitor ID-1 [K04680]
- STAT3 (102976764): signal transducer and activator of transcription 3 isoform X1 [K04692]
- LIFR (102987260): leukemia inhibitory factor receptor [K05058]
- IL6ST (102982237): interleukin-6 receptor subunit beta isoform X2 [K05060]
- IGF1R (102977826): insulin-like growth factor 1 receptor isoform X3 [K05087; EC 2.7.10.1]
- FGFR2 (102982044): fibroblast growth factor receptor 2 isoform X3 [K05093; EC 2.7.10.1]
- FGFR3 (102982240): fibroblast growth factor receptor 3 isoform X4 [K05094; EC 2.7.10.1]
- FGFR4 (114483863): LOW QUALITY PROTEIN: fibroblast growth factor receptor 4 [K05095; EC 2.7.10.1]
- LIF (102978572): leukemia inhibitory factor [K05419]
- IGF1 (102990550): insulin-like growth factor I isoform X1 [K05459]
- KRAS (102977125): GTPase KRas isoform X1 [K07827]
- NRAS (102982641): LOW QUALITY PROTEIN: GTPase NRas [K07828]
- 102992439: LOW QUALITY PROTEIN: GTPase NRas-like [K07828]
- ONECUT1 (102994558): hepatocyte nuclear factor 6 [K08026]
- PAX6 (102995385): paired box protein Pax-6 isoform X3 [K08031]
- 102979313: steroid hormone receptor ERR2 isoform X1 [K08553]
- ESRRB (114487205): steroid hormone receptor ERR2 [K08553]
- TCF3 (102991267): transcription factor E2-alpha isoform X6 [K09063]
- HAND1 (102983366): heart- and neural crest derivatives-expressed protein 1 [K09071]
- NEUROG1 (102988206): neurogenin-1 [K09081]
- 102994369: RE1-silencing transcription factor-like isoform X1 [K09222]
- 102995069: LOW QUALITY PROTEIN: RE1-silencing transcription factor [K09222]
- 112063355: RE1-silencing transcription factor-like [K09222]
- HOXA1 (102973748): homeobox protein Hox-A1 [K09301]
- HOXB1 (102985426): homeobox protein Hox-B1 [K09301]
- HOXD1 (102995008): homeobox protein Hox-D1 [K09301]
- OTX1 (102973265): homeobox protein OTX1 [K09326]
- HESX1 (102988519): homeobox expressed in ES cells 1 [K09354]
- POU5F1 (102984651): POU domain, class 5, transcription factor 1 [K09367]
- ISL1 (102995645): insulin gene enhancer protein ISL-1 [K09370]
- 102977578: zinc finger homeobox protein 3 [K09378]
- 102978977: LOW QUALITY PROTEIN: homeobox protein NANOG-like [K10164]
- NANOG (102983112): homeobox protein NANOG isoform X1 [K10164]
- TBX3 (102996809): T-box transcription factor TBX3 isoform X1 [K10177]
- RIF1 (102974506): telomere-associated protein RIF1 [K11138]
- JAK1 (102988182): tyrosine-protein kinase JAK1 [K11217; EC 2.7.10.2]
- JAK3 (102990026): tyrosine-protein kinase JAK3 [K11218; EC 2.7.10.2]
- KAT6A (102977835): histone acetyltransferase KAT6A [K11305; EC 2.3.1.48]
- BMI1 (102993164): polycomb complex protein BMI-1 isoform X1 [K11459]
- PCGF2 (102988945): polycomb group RING finger protein 2 [K11460]
- PCGF6 (102992489): polycomb group RING finger protein 6 isoform X1 [K11470]
- JARID2 (102977888): protein Jumonji [K11478]
- PCGF1 (102996275): polycomb group RING finger protein 1 isoform X2 [K11487]
- PCGF3 (102977277): polycomb group RING finger protein 3 [K11488]
- 102991464: LOW QUALITY PROTEIN: polycomb group RING finger protein 5-like [K11489]
- PCGF5 (102991874): polycomb group RING finger protein 5 isoform X4 [K11489]
- 114486512: activin receptor type-1B-like [K13567; EC 2.7.11.30]
- ACVR1C (102991643): activin receptor type-1C isoform X2 [K13568; EC 2.7.11.30]
- BMPR1B (102983663): bone morphogenetic protein receptor type-1B isoform X2 [K13578; EC 2.7.11.30]
- ACVR2B (102991507): activin receptor type-2B isoform X3 [K13596; EC 2.7.11.30]
- SMARCAD1 (102993357): SWI\/SNF-related matrix-associated actin-dependent regulator of chromatin subfamily A containing DEAD\/H box 1 isoform X1 [K14439; EC 5.6.2.-]
- MEIS1 (102988577): homeobox protein Meis1 isoform X1 [K15613]
- 112064681: homeobox protein Meis1-like [K15613]
- SMAD5 (102992588): mothers against decapentaplegic homolog 5 isoform X3 [K16790]
- SMAD9 (102974780): mothers against decapentaplegic homolog 9 isoform X1 [K16791]
- SOX2 (102975143): transcription factor SOX-2 [K16796]
- ID2 (102991331): DNA-binding protein inhibitor ID-2 [K17693]
- ID3 (102973501): DNA-binding protein inhibitor ID-3 [K17694]
- ID4 (112064360): DNA-binding protein inhibitor ID-4 [K17695]
- KLF4 (102987108): Krueppel-like factor 4 isoform X1 [K17846]
- MYF5 (102977559): myogenic factor 5 [K18484]
- ZIC3 (102981835): zinc finger protein ZIC 3 isoform X1 [K18487]
- DLX5 (102981327): homeobox protein DLX-5 [K18489]
- ESX1 (102976170): homeobox protein ESX1 [K18491]
- LHX5 (102991260): LIM\/homeobox protein Lhx5 isoform X2 [K18493]
- FGF2 (102989017): fibroblast growth factor 2 [K18497]
- DUSP9 (102989016): dual specificity protein phosphatase 9 [K18498; EC 3.1.3.16, 3.1.3.48]
- SKIL (102982544): ski-like protein [K18499]
- INHBB (112062510): inhibin beta B chain [K22687]
- INHBC (102978826): inhibin beta C chain [K22688]
- INHBE (102979111): inhibin beta E chain [K22689]
- SMAD3 (102989819): mothers against decapentaplegic homolog 3 isoform X2 [K23605]
